One subsystem of EMBL GEMs Marininema mesophilum DSM 45610, a genome-scale metabolic model of Marininema mesophilum DSM 45610: 3 reactions and 3 genes.
The model file names no subsystems; reactions are grouped by the subsystem or pathway that their identifiers have in BiGG, VMH, KEGG or MetaCyc, so a group may be only a fragment of its pathway.

1. Adenylate kinase (Inorganic triphosphate), EC 2.7.4.3
   AMP + Inorganic triphosphate ⇌ ADP + Diphosphate  (cytosol)
   Genes: WP_091739379.1

2. CTP synthase  NH3, EC 6.3.4.2
   ATP + Ammonium + UTP → ADP + CTP + 2 H+ + Phosphate  (cytosol)
   Genes: WP_091736450.1

3. 5-Methylcytosine aminohydrolase, EC 3.5.4.1
   H+ + H2O + 5-Methylcytosine ⇌ Ammonium + Thymine  (cytosol)
   Genes: WP_091741451.1

Genes: WP_091739379.1, WP_091736450.1, WP_091741451.1

Subsystem: Nucleotide Metabolism